Organism: Penicillium decumbens. Proteins placed by automatic annotation (unreviewed entries).

Sub-pathway: L-cysteine from L-homocysteine and L-serine
Step 1 of 2: cystathionine beta-synthase (EC 4.2.1.22). Genes: PENDEC_c026G06057 (A0A1V6NZL6)
  L-homocysteine + L-serine = L,L-cystathionine + H2O [RHEA:10112]

Pathway: L-cysteine biosynthesis (amino-acid biosynthesis) in Penicillium decumbens.
